Valine, leucine, and isoleucine metabolism in Bacteroides eggerthii DSM 20697
Subsystem of AGORA2 Bacteroides eggerthii DSM 20697, a genome-scale metabolic model of Bacteroides eggerthii DSM 20697, version 2.01. It holds 24 reactions and 15 genes.

1. dihydroxy-acid dehydratase (2,3-dihydroxy-3-methylbutanoate) (DHAD1), EC 4.2.1.9
   (R)-2,3-Dihydroxy-3-methylbutanoate => 3-methyl-2-oxobutanoate + H2O  (cytosol)
   Genes: 483216.6.266.peg

2. 3-methyl-2-oxobutanoate synthase (3MOBS), EC 2.3.3.13, 4.1.3.12
   3-Carboxy-3-hydroxy-4-methylpentanoate + CoA + H+ <=> 3-methyl-2-oxobutanoate + Acetyl-CoA + H2O  (cytosol)
   Genes: 483216.6.1672.peg

3. Valine Transaminase (VALTA), EC 2.6.1.42, 2.6.1.6
   2-Oxoglutarate + L-valine <=> 3-methyl-2-oxobutanoate + L-glutamate  (cytosol)
   Genes: 483216.6.48_18.peg

4. Isoleucine Transaminase (ILETA), EC 2.6.1.42
   2-Oxoglutarate + L-isoleucine <=> 3-methyl-2-oxopentanoate + L-glutamate  (cytosol)
   Genes: 483216.6.48_18.peg

5. Leucine Transaminase (LEUTA), EC 2.6.1.42, 2.6.1.6, 2.6.1.67
   2-Oxoglutarate + L-leucine <=> 4-methyl-2-oxopentanoate + L-glutamate  (cytosol)
   Genes: 483216.6.48_18.peg

6. citramalate synthase (CITRAMALS)
   Acetyl-CoA + H2O + Pyruvate => (R)-2-Methylmalate + CoA + H+  (cytosol)
   Genes: 483216.6.1675.peg

7. (2R,3S)-3-methylmalate:NAD+ oxidoreductase (IPMD2)
   D-erythro-3-Methylmalate + NAD+ => 2-Oxobutanoate + CO2 + NADH  (cytosol)
   Genes: 483216.6.1677.peg

8. (S)-2-Aceto-2-hydroxybutanoate pyruvate-lyase (carboxylating) (ACHBPL), EC 2.2.1.6
   2-Oxobutanoate + Hydroxy ethyl Thiamin diphosphate <=> (S)-2-Aceto-2-hydroxybutanoate + Thiamine diphosphate  (cytosol)
   Genes: 483216.6.267_6.peg or 483216.6.268_7.peg

9. (S)-2-Aceto-2-hydroxybutanoate isomerase (2AHBUTI), EC 1.1.1.86, 5.4.99.3
   (S)-2-Aceto-2-hydroxybutanoate <=> (R)-3-Hydroxy-3-methyl-2-oxopentanoate  (cytosol)
   Genes: 483216.6.peg.270

10. (R)-2,3-Dihydroxy-3-methylpentanoate:NADP+ oxidoreductase (23DHMPO), EC 1.1.1.86
   (R)-2,3-Dihydroxy-3-methylpentanoate + NADP+ <=> (R)-3-Hydroxy-3-methyl-2-oxopentanoate + H+ + NADPH  (cytosol)
   Genes: 483216.6.peg.270

11. ketol-acid reductoisomerase (2-Acetolactate) (KARA2), EC 1.1.1.86
   (S)-2-Aceto-2-hydroxybutanoate + H+ + NADPH <=> (R)-2,3-Dihydroxy-3-methylpentanoate + NADP+  (cytosol)
   Genes: 483216.6.270.peg

12. Dihydroxy-acid dehydratase (2,3-dihydroxy-3-methylpentanoate) (DHAD2), EC 4.2.1.9
   (R)-2,3-Dihydroxy-3-methylpentanoate => 3-methyl-2-oxopentanoate + H2O  (cytosol)
   Genes: 483216.6.266.peg

13. pyruvatethiamin diphosphate acetaldehydetransferase (ACLS_a), EC 2.2.1.6
   H+ + Pyruvate + Thiamine diphosphate => CO2 + Hydroxy ethyl Thiamin diphosphate  (cytosol)
   Genes: 483216.6.peg.267 and 483216.6.peg.268

14. 2-Acetolactate pyruvate-lyase (carboxylating) (ACLS_b), EC 2.2.1.6
   (S)-2-Acetolactate + Thiamine diphosphate <=> Hydroxy ethyl Thiamin diphosphate + Pyruvate  (cytosol)
   Genes: 483216.6.267_6.peg or 483216.6.268_7.peg

15. 3-isopropylmalate dehydrogenase (EC 1.1.1.85) (IPMDr)
   3-Carboxy-2-hydroxy-4-methylpentanoate + NAD+ <=> 3-Carboxy-4-methyl-2-oxopentanoate + H+ + NADH  (cytosol)
   Genes: 483216.6.1677.peg

16. 2-Oxo-4-methyl-3-carboxypentanoate decarboxylation (OMCDC), EC 1.1.1.85
   3-Carboxy-4-methyl-2-oxopentanoate + H+ => 4-methyl-2-oxopentanoate + CO2  (cytosol)

17. 3-isopropylmalate dehydratase (IPPMIa), EC 4.2.1.33
   3-Carboxy-2-hydroxy-4-methylpentanoate <=> 2-Isopropylmaleate + H2O  (cytosol)
   Genes: 483216.6.1673_15.peg or 483216.6.1674_16.peg

18. 2-isopropylmalate hydratase (IPPMIb), EC 4.2.1.33
   2-Isopropylmaleate + H2O <=> 3-Carboxy-3-hydroxy-4-methylpentanoate  (cytosol)
   Genes: 483216.6.1673_15.peg or 483216.6.1674_16.peg

19. ketol-acid reductoisomerase (2,3-dihydroxy-3-methylbutanoate) (KARA1), EC 1.1.1.86
   (R)-2,3-Dihydroxy-3-methylbutanoate + NADP+ <=> (S)-2-Acetolactate + H+ + NADPH  (cytosol)
   Genes: 483216.6.270.peg

20. (S)-2-Acetolactate isomerase (ALACI), EC 5.4.99.3, 1.1.1.86
   (S)-2-Acetolactate <=> 2-Oxo-3-hydroxyisovalerate  (cytosol)
   Genes: 483216.6.270.peg

21. ketol-acid reductoisomerase (2,3-dihydroxy-3-methylbutanoate) (KARA3), EC 1.1.1.86
   (R)-2,3-Dihydroxy-3-methylbutanoate + NADP+ <=> 2-Oxo-3-hydroxyisovalerate + H+ + NADPH  (cytosol)
   Genes: 483216.6.270.peg

22. Leucine oxidation by gut bacteria (LEUO)
   2 H2O + 3 L-leucine => CO2 + 2 Isocaproate + Isovalerate, 3-Methylbutanoate + 3 Ammonium  (cytosol)

23. Methylmalonyl Coenzyme A Decarboxylase (MMCD), EC 4.1.1.9
   H+ + (S)-methylmalonyl-CoA(5-) => CO2 + Propanoyl-CoA  (cytosol)
   Genes: 483216.6.peg.1118 and 483216.6.peg.1121

24. Valine oxidation by gut bacteria (VALO)
   4 H2O + 5 L-valine => CO2 + H+ + 6 Isobutyrate, 2-Methylpropanoate + 5 Ammonium  (cytosol)